AGORA2 Klebsiella oxytoca ERR2221348: Pentose and glucuronate interconversions
Organism: Klebsiella oxytoca ERR2221348
17 reactions and 21 genes.
Reactions are grouped by the subsystem they have in other AGORA2 strains.

- D-ribulose 5-phosphate(2-) <-> D-Arabinose 5-phosphate in the cytoplasm. arabinose-5-phosphate isomerase (EC 5.3.1.13), encoded by ERR2221348.contigs.RAST.CDS.728.
- D-Arabitol + NAD+ <-> H+ + NADH + D-xylulose in the cytoplasm. D-arabitol dehydrogenase (EC 1.1.1.11), encoded by ERR2221348.contigs.RAST.CDS.1458.
- aldehydo-D-xylose <-> D-xylulose in the cytoplasm. xylose isomerase (EC 5.3.1.5), encoded by ERR2221348.contigs.RAST.CDS.257.
- D-Altronate -> 2-Dehydro-3-deoxy-D-gluconate + H2O in the cytoplasm. altronate hydrolase (EC 4.2.1.7), encoded by ERR2221348.contigs.RAST.CDS.317.
- 2-Dehydro-3-deoxy-D-gluconate + ATP -> 2-Dehydro-3-deoxy-D-gluconate 6-phosphate + ADP + H+ in the cytoplasm. 2-dehydro-3-deoxygluconokinase (EC 2.7.1.178, 2.7.1.45), encoded by ERR2221348.contigs.RAST.CDS.1491.
- L-arabinose <-> L-Ribulose in the cytoplasm. L-arabinose isomerase (EC 5.3.1.4), encoded by ERR2221348.contigs.RAST.CDS.3403.
- D-glucuronate <-> D-Fructuronate in the cytoplasm. glucuronate isomerase (D-glucuronate) (EC 5.3.1.12), encoded by ERR2221348.contigs.RAST.CDS.316.
- D-Mannonate + NAD+ <-> D-Fructuronate + H+ + NADH in the cytoplasm. Mannonate oxidoreductase (EC 1.1.1.57), encoded by ERR2221348.contigs.RAST.CDS.395 or ERR2221348.contigs.RAST.CDS.4118 or ERR2221348.contigs.RAST.CDS.539.
- D-Galacturonate <-> D-Tagaturonate in the cytoplasm. glucuronate isomerase (D-galacturonate) (EC 5.3.1.12), encoded by ERR2221348.contigs.RAST.CDS.316.
- D-Altronate + NAD+ <-> H+ + NADH + D-Tagaturonate in the cytoplasm. tagaturonate reductase (EC 1.1.1.58), encoded by ERR2221348.contigs.RAST.CDS.1240 or ERR2221348.contigs.RAST.CDS.4200.
- 3-keto-L-gulonate-6-phosphate + H+ -> CO2 + L-Xylulose 5-phosphate in the cytoplasm. 3-keto-L-gulonate 6-phosphate decarboxylase (EC 4.1.1.85), encoded by ERR2221348.contigs.RAST.CDS.2104.
- L-Ribulose 5-phosphate <-> L-Xylulose 5-phosphate in the cytoplasm. L-ribulose-5-phosphate 3-epimerase, encoded by ERR2221348.contigs.RAST.CDS.2105.
- H+ + (R)-lactaldehyde + NADPH <-> (R)-propane-1,2-diol + NADP+ in the cytoplasm. Lacaldehyde reductase (R-propane-1,2-diol forming), NADPH (EC 1.1.1.21), encoded by ERR2221348.contigs.RAST.CDS.5473.
- D-Mannonate -> 2-Dehydro-3-deoxy-D-gluconate + H2O in the cytoplasm. D-mannonate hydrolyase (EC 4.2.1.8), encoded by ERR2221348.contigs.RAST.CDS.715 or ERR2221348.contigs.RAST.CDS.394.
- L-Ribulose 5-phosphate <-> D-xylulose 5-phosphate(2-) in the cytoplasm. L-ribulose-phosphate 4-epimerase (EC 5.1.3.4), encoded by ERR2221348.contigs.RAST.CDS.2872 or ERR2221348.contigs.RAST.CDS.3404.
- NAD+ + D-ribitol <-> H+ + NADH + D-ribulose in the cytoplasm. ribitol dehydrogenase (EC 1.1.1.56), encoded by ERR2221348.contigs.RAST.CDS.1461.
- ATP + L-xylulose <-> ADP + H+ + L-Xylulose 1-phosphate in the cytoplasm. Rhamnulokinase (EC 2.7.1.5), encoded by ERR2221348.contigs.RAST.CDS.854.